UDP-N-acetyl-alpha-D-glucosamine biosynthesis in Jannaschia pohangensis

Class: Nucleotide-sugar biosynthesis. Proteins placed by automatic annotation (unreviewed entries).

Sub-pathway: UDP-N-acetyl-alpha-D-glucosamine from N-acetyl-alpha-D-glucosamine 1-phosphate
Step 1 of 1: UDP-N-acetylglucosamine diphosphorylase (EC 2.7.7.23); glucosamine-1-phosphate N-acetyltransferase (EC 2.3.1.157). Genes: glmU (SAMN04488095_2442, A0A1I3Q842)
  N-acetyl-alpha-D-glucosamine 1-phosphate + UTP + H(+) = UDP-N-acetyl-alpha-D-glucosamine + diphosphate [RHEA:13509]
  alpha-D-glucosamine 1-phosphate + acetyl-CoA = N-acetyl-alpha-D-glucosamine 1-phosphate + CoA + H(+) [RHEA:13725]
